Protein homeostasis > ubiquitin-proteasome system > 26S proteasome > 19S regulatory particle > lid subcomplex > regulatory component RPN3
Manihot esculenta, MapMan bin assignment (MapMan store resource 540)

Identifier: 19.2.5.2.2.1
Parent bin: Protein homeostasis > ubiquitin-proteasome system > 26S proteasome > 19S regulatory particle > lid subcomplex

Genes assigned to this bin (2):
- LOC110613594 (probable 26S proteasome non-ATPase regulatory subunit 3)
- LOC110626945 (probable 26S proteasome non-ATPase regulatory subunit 3)
